Pentose phosphate pathway - Clostridium septicum
KEGG pathway csep00030
Organism: Clostridium septicum (Prokaryotes > Bacteria > Clostridia > Clostridium)
Projected from a reference pathway through KEGG orthologs, so not all of it need apply to this organism.
Class: Metabolism > Carbohydrate metabolism

Pentose phosphate pathway, non-oxidative phase, fructose-6P => ribose-5P (module M00007, complete in this genome):
Step 1: D-Fructose 6-phosphate + D-Glyceraldehyde 3-phosphate <=> D-Erythrose 4-phosphate + D-Xylulose 5-phosphate (R01067, EC 2.2.1.1). Catalysed by transketolase: CP523_05215, CP523_05220, CP523_06500, CP523_06505.
Step 2: D-Erythrose 4-phosphate + D-Fructose 6-phosphate <=> Sedoheptulose 7-phosphate + D-Glyceraldehyde 3-phosphate. Sedoheptulose 7-phosphate + D-Glyceraldehyde 3-phosphate <=> D-Erythrose 4-phosphate + D-Fructose 6-phosphate (R08575, EC 2.2.1.2). Catalysed by transaldolase: fsa (CP523_05210).
Step 3: Sedoheptulose 7-phosphate + D-Glyceraldehyde 3-phosphate <=> D-Ribose 5-phosphate + D-Xylulose 5-phosphate (R01641, EC 2.2.1.1). Catalysed by transketolase: CP523_05215, CP523_05220, CP523_06500, CP523_06505.
Step 4: D-Xylulose 5-phosphate <=> D-Ribulose 5-phosphate. D-Ribulose 5-phosphate <=> D-Xylulose 5-phosphate (R01529, EC 5.1.3.1). Catalysed by ribulose-phosphate 3-epimerase: CP523_00920.
Step 5: D-Ribulose 5-phosphate <=> D-Ribose 5-phosphate. D-Ribose 5-phosphate <=> D-Ribulose 5-phosphate (R01056, EC 5.3.1.6). Catalysed by ribose 5-phosphate isomerase B: rpiB (CP523_10130).

Pentose phosphate pathway (Pentose phosphate cycle) (module M00004, partly present):
Step 1: beta-D-Glucose 6-phosphate => D-Glucono-1,5-lactone 6-phosphate. Reaction R02736 or R10907. No gene is listed for this step.
Step 2: D-Glucono-1,5-lactone 6-phosphate => 6-Phospho-D-gluconate. Reaction R02035. No gene is listed for this step.
Step 3: 6-Phospho-D-gluconate => D-Ribulose 5-phosphate. Reaction R01528 or R10221. No gene is listed for this step.
Step 4: D-Ribulose 5-phosphate <=> D-Xylulose 5-phosphate. Reaction R01529 (CP523_00920), as in step 4 of module M00007.
Step 5: From the product of step 3: D-Ribulose 5-phosphate <=> D-Ribose 5-phosphate. Reaction R01056 (rpiB), as in step 5 of module M00007.
Step 6: D-Ribose 5-phosphate + D-Xylulose 5-phosphate <=> Sedoheptulose 7-phosphate + D-Glyceraldehyde 3-phosphate. Reaction R01641 (CP523_05215, CP523_05220, CP523_06500, CP523_06505), as in step 3 of module M00007.
Step 7: Sedoheptulose 7-phosphate + D-Glyceraldehyde 3-phosphate <=> D-Erythrose 4-phosphate + D-Fructose 6-phosphate. Reaction R08575 (fsa), as in step 2 of module M00007.
Step 8: D-Erythrose 4-phosphate + D-Xylulose 5-phosphate <=> D-Fructose 6-phosphate + D-Glyceraldehyde 3-phosphate. Reaction R01067 (CP523_05215, CP523_05220, CP523_06500, CP523_06505), as in step 1 of module M00007.
Step 9: D-Fructose 6-phosphate <=> alpha-D-Glucose 6-phosphate. alpha-D-Glucose 6-phosphate <=> D-Fructose 6-phosphate (R13199, EC 5.3.1.9). Catalysed by glucose-6-phosphate isomerase: CP523_09660.
Step 10: alpha-D-Glucose 6-phosphate <=> beta-D-Glucose 6-phosphate (R02739, EC 5.3.1.9). Catalysed by glucose-6-phosphate isomerase: CP523_09660.

Formaldehyde assimilation, ribulose monophosphate pathway (module M00345, partly present):
Step 1: D-Ribulose 5-phosphate + Formaldehyde <=> D-arabino-Hex-3-ulose 6-phosphate. Reaction R05338. No gene is listed for this step.
Step 2: D-arabino-Hex-3-ulose 6-phosphate <=> D-Fructose 6-phosphate. Reaction R05339. No gene is listed for this step.
Step 3: D-Fructose 6-phosphate => D-Fructose 1,6-bisphosphate. ATP + D-Fructose 6-phosphate <=> ADP + D-Fructose 1,6-bisphosphate (R00756, EC 2.7.1.11). Catalysed by 6-phosphofructokinase 1: pfkA (CP523_06335); ATP-dependent phosphofructokinase / diphosphate-dependent phosphofructokinase: CP523_02900, CP523_13915.
Step 4: D-Fructose 1,6-bisphosphate <=> D-Glyceraldehyde 3-phosphate. D-Fructose 1,6-bisphosphate <=> Glycerone phosphate + D-Glyceraldehyde 3-phosphate (R01068, EC 4.1.2.13). Catalysed by fructose-bisphosphate aldolase, class II: fba (CP523_11530), CP523_11675.

Further reactions:
- 2-Dehydro-3-deoxy-6-phospho-D-gluconate <=> D-Glyceraldehyde 3-phosphate + Pyruvate (R05605, EC 4.1.2.14). Catalysed by 2-dehydro-3-deoxyphosphogluconate aldolase / (4S)-4-hydroxy-2-oxoglutarate aldolase: CP523_03910.
- D-Ribose 5-phosphate <=> 5-Phospho-alpha-D-ribose 1-diphosphate. ATP + D-Ribose 5-phosphate <=> AMP + 5-Phospho-alpha-D-ribose 1-diphosphate (R01049, EC 2.7.6.1). Catalysed by ribose-phosphate pyrophosphokinase: CP523_08500, CP523_14695.
- 2-Dehydro-3-deoxy-D-gluconate => 2-Dehydro-3-deoxy-6-phospho-D-gluconate. ATP + 2-Dehydro-3-deoxy-D-gluconate <=> ADP + 2-Dehydro-3-deoxy-6-phospho-D-gluconate (R01541, EC 2.7.1.45). Catalysed by 2-dehydro-3-deoxygluconokinase: CP523_03905.
- D-Glyceraldehyde 3-phosphate => 3-Phospho-D-glycerate. D-Glyceraldehyde 3-phosphate + NADP+ + H2O <=> 3-Phospho-D-glycerate + NADPH + H+ (R01058, EC 1.2.1.9). Catalysed by glyceraldehyde-3-phosphate dehydrogenase (NADP+): CP523_08805.
- D-Fructose 6-phosphate <=> D-Fructose 1,6-bisphosphate. Diphosphate + D-Fructose 6-phosphate <=> Orthophosphate + D-Fructose 1,6-bisphosphate (R00764, EC 2.7.1.90). Catalysed by ATP-dependent phosphofructokinase / diphosphate-dependent phosphofructokinase: CP523_02900, CP523_13915.
- alpha-D-Glucose 6-phosphate <=> beta-D-Fructose 6-phosphate (R02740, EC 5.3.1.9). Catalysed by glucose-6-phosphate isomerase: CP523_09660.
- D-Ribose <=> D-Ribose 5-phosphate. ATP + D-Ribose <=> ADP + D-Ribose 5-phosphate (R01051, EC 2.7.1.15). Catalysed by ribokinase: rbsK (CP523_03520).
- alpha-D-Ribose 1-phosphate <=> D-Ribose 5-phosphate (R01057, EC 5.4.2.2, 5.4.2.7). Catalysed by phosphoglucomutase: CP523_14665; phosphopentomutase: CP523_15150.
- 2-Deoxy-D-ribose 1-phosphate <=> 2-Deoxy-D-ribose 5-phosphate (R02749, EC 5.4.2.7). Catalysed by phosphopentomutase: CP523_15150.
- 2-Deoxy-D-ribose 5-phosphate <=> D-Glyceraldehyde 3-phosphate. 2-Deoxy-D-ribose 5-phosphate <=> D-Glyceraldehyde 3-phosphate + Acetaldehyde (R01066, EC 4.1.2.4). Catalysed by deoxyribose-phosphate aldolase: CP523_02375.
- Deoxyribose <=> 2-Deoxy-D-ribose 5-phosphate. 2-Deoxy-D-ribose 5-phosphate + ADP <=> Deoxyribose + ATP (R02750, EC 2.7.1.15). Catalysed by ribokinase: rbsK.

Modules complete in this genome:
- PRPP biosynthesis, ribose-5P => PRPP (M00005)
- Pentose phosphate pathway, non-oxidative phase, fructose-6P => ribose-5P (M00007)
